MapMan bin: Vesicle trafficking > Golgi-ER retrograde trafficking > protein cargo receptor activities > cargo receptor (ERV-A)
Species: Capsicum annuum
Database: MapMan bin assignment (PLAZA 5.0)
Identifier: 22.2.2.1
Parent bin: Vesicle trafficking > Golgi-ER retrograde trafficking > protein cargo receptor activities

Genes assigned to this bin (4):
- CAN.G1261.10
- CAN.G1664.6
- CAN.G523.78
- CAN.G946.3
